Organism: Salmonella enterica subsp. arizonae. Proteins placed by automatic annotation (unreviewed entries).

Sub-pathway: sirohydrochlorin from precorrin-2
Step 1 of 1: precorrin-2 dehydrogenase (EC 1.3.1.76). Genes: cysG_2 (NCTC7307_00403, A0A2X4T0F6)
  precorrin-2 + NAD(+) = sirohydrochlorin + NADH + 2 H(+) [RHEA:15613]

Pathway: siroheme biosynthesis (porphyrin-containing compound metabolism) in Salmonella enterica subsp. arizonae.
